Viral life cycle - HIV-1 - Flavobacterium oreochromis
KEGG pathway foe03250
Organism: Flavobacterium oreochromis (Prokaryotes > Bacteria > Bacteroidota > Flavobacterium)
Derived from the reference map by orthology, which does not show that the pathway is active here.
Class: Genetic Information Processing > Information processing in viruses

Genes
  JJC03_10330: peptidylprolyl isomerase [K03767; EC 5.2.1.8]
